Pyrimidine biosynthesis in Melittangium boletus DSM 14713

Genome GCF_002305855.1 (Myxococcota); 9 of 10 orthologous groups present.

- PyrB, Asparta (COG0540; Hte carbamoyltransferase, catalytic subunit): MEBOL_RS34490 (WP_095981401.1, 297 aa)
- AllB, Dihydroorotase (COG0044; EC 3.5.2.3): MEBOL_RS12510 (WP_095977649.1, 453 aa), MEBOL_RS34495 (WP_245919116.1, 434 aa)
  (S)-dihydroorotate + H2O = N-carbamoyl-L-aspartate + H(+)
- PyrD, Dihydroorotate dehydrogenase (COG0167; EC 1.3.5.2): MEBOL_RS00730 (WP_157823999.1, 357 aa), MEBOL_RS32535 (WP_095981086.1, 367 aa)
  (S)-dihydroorotate + a quinone = orotate + a quinol
- PyrE, Orotate phosphoribosyltransferase (COG0461; EC 2.4.2.10): MEBOL_RS40325 (WP_095982381.1, 187 aa)
  orotidine 5'-phosphate + diphosphate = orotate + 5-phospho-alpha-D-ribose 1-diphosphate
- PyrF, Orotidine-5'-phosphate decarboxylase (COG0284; EC 4.1.1.23): MEBOL_RS29425 (WP_095980548.1, 241 aa)
  orotidine 5'-phosphate + H(+) = UMP + CO2
- Adk, Adenylate kinase (COG0563; EC 2.7.4.3): MEBOL_RS33205 (WP_095981192.1, 215 aa)
  AMP + ATP = 2 ADP
- PyrH, Uridylate kinase (COG0528; EC 2.7.4.22): MEBOL_RS27700 (WP_095980267.1, 250 aa)
  UMP + ATP = UDP + ADP
- Ndk, Nucleoside diphosphate kinase (COG0105; EC 2.7.4.6): MEBOL_RS34665 (WP_095981431.1, 147 aa)
  (1) a ribonucleoside 5'-diphosphate + ATP = a ribonucleoside 5'-triphosphate + ADP. (2) a 2'-deoxyribonucleoside 5'-diphosphate + ATP = a 2'-deoxyribonucleoside 5'-triphosphate + ADP
- PyrG, CTP synthase (UTP-ammonia lyase) (COG0504; EC 6.3.4.2): MEBOL_RS22920 (WP_095979452.1, 542 aa)
  UTP + L-glutamine + ATP + H2O = CTP + L-glutamate + ADP + phosphate + 2 H(+)
Not found in this genome: PyrC (COG0418)
